Pathway: ErbB signaling pathway - Gavia stellata (red-throated loon)
KEGG pathway gste04012
Organism: Gavia stellata (red-throated loon) (Eukaryotes > Animals > Birds > other Neoaves)
The steps and any description are KEGG's general ones. This genome's genes are matched to them by orthology.
Only part of this genome's gene assignments is listed here.
Class: Environmental Information Processing > Signal transduction

[Interactions and regulation (reference wiring, genes placed by orthology)]
  EGF activates EGFR.
  EGFR activates PLCG1/PLCG2/104263331 [PLCG1], CRK/CRKL and SHC3/SHC4 by phosphorylation.
  EGFR activates GRB2.
  PLCG1/PLCG2/104263331 [PLCG1] is linked to CAMK2G/CAMK2D via D-myo-Inositol 1,4,5-trisphosphate.
  PLCG1/PLCG2/104263331 [PLCG1] is linked to PRKCA via Diacylglycerol.
  CRK/CRKL activates ABL1/ABL2.
  SHC3/SHC4 activates GRB2.
  GRB2 activates SOS2/SOS1.
  SOS2/SOS1 activates HRAS/KRAS/NRAS.
  HRAS/KRAS/NRAS activates BRAF/RAF1.
  BRAF/RAF1 activates MAP2K1/MAP2K2 by phosphorylation.
  MAP2K1/MAP2K2 activates MAPK1 by phosphorylation.
  GRB2 activates GAB1.
  GAB1 activates PIK3CD group (PIK3CD, PIK3CB, PIK3CA, PIK3R1, PIK3R3, PIK3R2).
  PIK3CD group is linked to AKT3/AKT1/AKT2 via Phosphatidylinositol-3,4,5-trisphosphate.
  AKT3/AKT1/AKT2 activates MTOR by phosphorylation.
  AKT3/AKT1/AKT2 inhibits GSK3B by phosphorylation.
  MTOR activates RPS6KB1 by phosphorylation.
  MTOR inhibits EIF4EBP1 by phosphorylation.
  EGFR activates PLCG1/PLCG2/104263331 [PLCG1], CBL and CRK/CRKL by phosphorylation.
  EGFR acts indirectly on NCK2.
  EGFR activates GRB2.
  NCK2 activates PAK1 group (PAK1, PAK2, PAK3, PAK5, PAK6).
  PAK1 group acts indirectly on MAP2K4.
  MAP2K4 activates MAPK9/MAPK8/MAPK10 by phosphorylation.
  MAPK9/MAPK8/MAPK10 activates JUN by phosphorylation.
  AREG activates EGFR.
  HBEGF activates EGFR.
  EREG activates EGFR.

[Genes]
  PIK3CD (104258937): LOW QUALITY PROTEIN: phosphatidylinositol 4,5-bisphosphate 3-kinase catalytic subunit delta isoform [K00922; EC 2.7.1.153]
  PIK3CB (104260572): phosphatidylinositol 4,5-bisphosphate 3-kinase catalytic subunit beta isoform isoform X1 [K00922; EC 2.7.1.153]
  PIK3CA (104261063): LOW QUALITY PROTEIN: phosphatidylinositol 4,5-bisphosphate 3-kinase catalytic subunit alpha isoform [K00922; EC 2.7.1.153]
  PLCG1 (104254945): phosphatidylinositol phospholipase C, gamma-1 [K01116; EC 3.1.4.11]
  104263331: phosphatidylinositol phospholipase C, gamma-1 [K01116; EC 3.1.4.11]
  PIK3R1 (104257515): phosphatidylinositol 3-kinase regulatory subunit alpha isoform X1 [K02649]
  PIK3R3 (104259647): LOW QUALITY PROTEIN: phosphatidylinositol 3-kinase regulatory subunit gamma [K02649]
  PIK3R2 (104262659): phosphatidylinositol 3-kinase regulatory subunit beta-like [K02649]
  PRKCA (104258457): protein kinase C alpha type [K02677; EC 2.7.11.13]
  HRAS (104254756): GTPase HRas [K02833]
  GSK3B (104263022): glycogen synthase kinase-3 beta [K03083; EC 2.7.11.26]
  SOS2 (104255919): son of sevenless [K03099]
  SOS1 (104256098): son of sevenless [K03099]
  EGF (104254810): epidermal growth factor [K04357]
  EGFR (104254604): epidermal growth factor receptor [K04361; EC 2.7.10.1]
  GRB2 (104255662): growth factor receptor-bound protein 2 [K04364]
  BRAF (104254888): serine/threonine-protein kinase B-raf [K04365; EC 2.7.11.1]
  RAF1 (104251683): RAF proto-oncogene serine/threonine-protein kinase-like [K04366; EC 2.7.11.1]
  MAP2K1 (104257768): dual specificity mitogen-activated protein kinase kinase 1 [K04368; EC 2.7.12.2]
  MAP2K2 (104257187): dual specificity mitogen-activated protein kinase kinase 2 [K04369; EC 2.7.12.2]
  MAPK1 (104265038): mitogen-activated protein kinase 1 [K04371; EC 2.7.11.24]
  PAK1 (104263993): serine/threonine-protein kinase PAK 1 [K04409; EC 2.7.11.1]
  PAK2 (104261892): serine/threonine-protein kinase PAK 2 isoform X1 [K04410; EC 2.7.11.1]
  MAP2K4 (104254634): dual specificity mitogen-activated protein kinase kinase 4 [K04430; EC 2.7.12.2]
  CRK (104260240): C-crk adapter molecule crk [K04438]
  CRKL (104262572): C-crk adapter molecule crk [K04438]
  MAPK9 (104255912): mitogen-activated protein kinase 9 isoform X1 [K04440; EC 2.7.11.24]
  MAPK8 (104261666): mitogen-activated protein kinase 8 isoform X1 [K04440; EC 2.7.11.24]
  MAPK10 (104262317): mitogen-activated protein kinase 10 [K04440; EC 2.7.11.24]
  JUN (104253202): transcription factor AP-1 [K04448]
  AKT3 (104251128): RAC-gamma serine/threonine-protein kinase [K04456; EC 2.7.11.1]
  AKT1 (104253346): RAC-alpha serine/threonine-protein kinase [K04456; EC 2.7.11.1]
  AKT2 (104263412): RAC-beta serine/threonine-protein kinase [K04456; EC 2.7.11.1]
  CAMK2G (104256263): calcium/calmodulin-dependent protein kinase type II subunit gamma-like [K04515; EC 2.7.11.17]
  CAMK2D (104257062): calcium/calmodulin-dependent protein kinase type II subunit delta [K04515; EC 2.7.11.17]
  RPS6KB1 (104251173): ribosomal protein S6 kinase beta-1 isoform X1 [K04688; EC 2.7.11.1]
  CBL (104250925): E3 ubiquitin-protein ligase CBL [K04707; EC 2.3.2.27]
  NRG1 (104263109): neuregulin 1 [K05455]
  NRG4 (104263807): neuregulin 4 [K05458]
  PAK3 (104260748): serine/threonine-protein kinase PAK 3 [K05733; EC 2.7.11.1]
  PAK6 (104260410): serine/threonine-protein kinase PAK 6 isoform X1 [K05735; EC 2.7.11.1]
  PAK5 (104262551): serine/threonine-protein kinase PAK 7 [K05736; EC 2.7.11.1]
  PLCG2 (104250779): 1-phosphatidylinositol 4,5-bisphosphate phosphodiesterase gamma-2 [K05859; EC 3.1.4.11]
  ABL1 (104254435): tyrosine-protein kinase ABL1 isoform X1 [K06619; EC 2.7.10.2]
  MTOR (104256593): LOW QUALITY PROTEIN: serine/threonine-protein kinase mTOR [K07203; EC 2.7.11.1]
  EIF4EBP1 (104262205): eukaryotic translation initiation factor 4E binding protein 1 [K07205]
  KRAS (104250297): GTPase HRas [K07827]
  NRAS (104260191): GTPase NRas [K07828]
  HBEGF (104258015): heparin-binding EGF-like growth factor [K08523]
  ABL2 (104258845): LOW QUALITY PROTEIN: Abelson tyrosine-protein kinase 2 [K08887; EC 2.7.10.2]
  GAB1 (104254042): GRB2-associated-binding protein 1 [K09593]
  AREG (104264878): amphiregulin [K09782]
  EREG (104262437): epiregulin [K09784]
  SHC3 (104256868): SHC-transforming protein 3 [K17448]
  SHC4 (104264988): SHC-transforming protein 4 [K17449]
  NCK2 (104256596): NCK adaptor protein 2 [K19862]
